Coenzyme A biosynthesis in Nocardioides caeni

Class: Cofactor biosynthesis. Proteins placed by automatic annotation (unreviewed entries).

Sub-pathway: CoA from (R)-pantothenate
Step 1 of 5: pantothenate kinase (EC 2.7.1.33). Genes: coaA (E9934_13780, A0A4S8N412), coaX (E9934_11190, A0A4S8NA11)
  (R)-pantothenate + ATP = (R)-4'-phosphopantothenate + ADP + H(+) [RHEA:16373]
Step 3 of 5: phosphopantothenoylcysteine decarboxylase (EC 4.1.1.36); phosphopantothenate--cysteine ligase (CTP) (EC 6.3.2.5). Genes: coaBC (E9934_10105, A0A4S8NBL7)
  N-[(R)-4-phosphopantothenoyl]-L-cysteine + H(+) = (R)-4'-phosphopantetheine + CO2 [RHEA:16793]
  (R)-4'-phosphopantothenate + L-cysteine + CTP = N-[(R)-4-phosphopantothenoyl]-L-cysteine + CMP + diphosphate + H(+) [RHEA:19397]
Step 4 of 5: pantetheine-phosphate adenylyltransferase (EC 2.7.7.3). Genes: coaD (E9934_04475, A0A4S8NL30)
  (R)-4'-phosphopantetheine + ATP + H(+) = 3'-dephospho-CoA + diphosphate [RHEA:19801]
Step 5 of 5: dephospho-CoA kinase (EC 2.7.1.24). Genes: coaE (E9934_03120, A0A4S8NNV7)
  3'-dephospho-CoA + ATP = ADP + CoA + H(+) [RHEA:18245]
